Glutathione redox reactions I

Organism: Ostreococcus lucimarinus
Source: Plant Reactome R-OLU-1119437

Inferred computationally, by protein orthology, from the curated rice pathway; names of forms and residue numbers follow that pathway's proteins.

Parent pathway: Cofactor biosyntheses

Steps:

Step 1. Glutathione-disulfide reductase
Inputs: GSSG + NADPH + H+
Outputs: 2 GSH + NADP+
Compartment: cytosol
Catalyst: GSR1, glutathione-disulfide reductase (NADPH) activity (EC 1.8.1.7)
Where:
  GSSG = glutathione disulfide(2-)
  GSH = glutathionate(1-)

Genes (1): GSR1